AGORA2 Lachnospiraceae nov ERR2230114: Fatty acid synthesis
Organism: Lachnospiraceae nov ERR2230114
98 reactions and 9 genes.
Reactions are grouped by the subsystem they have in other AGORA2 strains.

reaction | equation | compartment | EC | gene rule | PMID
ECOAH1R: 3-hydroxyacyl-CoA ((R)-3-hydroxybutanoyl-CoA) | (R)-3-hydroxybutanoyl-CoA(4-) <-> crotonoyl-CoA(4-) + Water | cytoplasm | 4.2.1.55 | ERR2230114.contigs.RAST.CDS.1377 | -
FACOAL140i: Fatty-Acid- Coenzyme A Ligase (Tetradecanoate) | ATP + Coenzyme A + tetradecanoate (n-C14:0) -> AMP + Diphosphate + Tetradecanoyl-CoA (n-C14:0CoA) | cytoplasm | 6.2.1.3 | ERR2230114.contigs.RAST.CDS.2143 or ERR2230114.contigs.RAST.CDS.1862 | -
FACOAL160i: C160 Fatty Acid Activation | ATP + Coenzyme A + Hexadecanoate (n-C16:0) -> AMP + Palmitoyl-CoA (n-C16:0CoA) + Diphosphate | cytoplasm | 6.2.1.3 | ERR2230114.contigs.RAST.CDS.1862 or ERR2230114.contigs.RAST.CDS.2143 | -
FACOAL161: Fatty-Acid- Coenzyme A Ligase (Hexadecenoate) | ATP + Coenzyme A + Hexadecenoate (n-C16:1) <-> AMP + Hexadecenoyl-CoA (n-C16:1CoA) + Diphosphate | cytoplasm | - | ERR2230114.contigs.RAST.CDS.1862 or ERR2230114.contigs.RAST.CDS.2143 | -
FACOAL180i: C180 Fatty Acid Activation | ATP + Coenzyme A + octadecanoate (n-C18:0) -> AMP + Diphosphate + Stearoyl-CoA (n-C18:0CoA) | cytoplasm | 6.2.1.3 | ERR2230114.contigs.RAST.CDS.2143 or ERR2230114.contigs.RAST.CDS.1862 | -
FACOAL181i: C181 Fatty Acid Activation | ATP + Coenzyme A + octadecenoate (n-C18:1) -> AMP + Octadecenoyl-CoA (n-C18:1CoA) + Diphosphate | cytoplasm | 6.2.1.3 | ERR2230114.contigs.RAST.CDS.1862 or ERR2230114.contigs.RAST.CDS.2143 | -
FACOALAI15: fatty-acid--CoA ligase (ANTEISO15) | ATP + Coenzyme A + Fatty acid (Anteiso-C15:0) <-> fa4coa,Anteiso-C15:0 CoA Anteisopentadecanoyl-CoA + AMP + Diphosphate | cytoplasm | 6.2.1.3 | ERR2230114.contigs.RAST.CDS.2143 or ERR2230114.contigs.RAST.CDS.1862 | -
FACOALAI17: fatty-acid--CoA ligase (ANTEISO17) | ATP + Coenzyme A + Fatty acid (Anteiso-C17:0) <-> fa12coa,Anteiso-C17:0 CoA Anteisoheptadecanoyl-CoA + AMP + Diphosphate | cytoplasm | 6.2.1.3 | ERR2230114.contigs.RAST.CDS.2143 or ERR2230114.contigs.RAST.CDS.1862 | -
FACOALI14: fatty-acid--CoA ligase (ISO14) | ATP + Coenzyme A + Fatty acid (Iso-C14:0) <-> AMP + fa1coa,Iso-C14:0 CoA Isotetradecanoyl-CoA + Diphosphate | cytoplasm | 6.2.1.3 | ERR2230114.contigs.RAST.CDS.1862 or ERR2230114.contigs.RAST.CDS.2143 | -
FACOALI15: fatty-acid--CoA ligase (ISO15) | ATP + Coenzyme A + Fatty acid (Iso-C15:0) <-> AMP + fa3coa,Iso-C15:0 CoA Isopentadecanoyl-CoA + Diphosphate | cytoplasm | 6.2.1.3 | ERR2230114.contigs.RAST.CDS.1862 or ERR2230114.contigs.RAST.CDS.2143 | -
FACOALI16: fatty-acid--CoA ligase (ISO16) | ATP + Coenzyme A + Fatty acid (iso-C16:0) <-> AMP + fa6coa,Iso-C16:0 CoA Isohexadecanoyl-CoA + Diphosphate | cytoplasm | 6.2.1.3 | ERR2230114.contigs.RAST.CDS.1862 or ERR2230114.contigs.RAST.CDS.2143 | -
FACOALI17: fatty-acid--CoA ligase (ISO17) | ATP + Coenzyme A + Fatty acid (Iso-C17:0) <-> AMP + fa11coa, Iso-C17:0 CoA Isoheptadecanoyl-CoA + Diphosphate | cytoplasm | 6.2.1.3 | ERR2230114.contigs.RAST.CDS.1862 or ERR2230114.contigs.RAST.CDS.2143 | -
HACD1: 3-hydroxyacyl-CoA dehydrogenase (acetoacetyl-CoA) | Acetoacetyl-CoA + proton + Nicotinamide adenine dinucleotide - reduced <-> (S)-3-hydroxybutanoyl-CoA(4-) + Nicotinamide adenine dinucleotide | cytoplasm | 1.1.1.35 | ERR2230114.contigs.RAST.CDS.1376 and unknown gene | -
HACD2: 3-hydroxyacyl-CoA dehydrogenase (3-oxohexanoyl-CoA) | 3-Oxohexanoyl-CoA + proton + Nicotinamide adenine dinucleotide - reduced <-> (S)-3-Hydroxyhexanoyl-CoA + Nicotinamide adenine dinucleotide | cytoplasm | 1.1.1.35 | ERR2230114.contigs.RAST.CDS.1376 and unknown gene | -
HACD3: 3-hydroxyacyl-CoA dehydrogenase (3-oxooctanoyl-CoA) | 3-Oxooctanoyl-CoA + proton + Nicotinamide adenine dinucleotide - reduced <-> (S)-3-Hydroxyoctanoyl-CoA + Nicotinamide adenine dinucleotide | cytoplasm | 1.1.1.35 | unknown gene and ERR2230114.contigs.RAST.CDS.1376 | -
HACD4: 3-hydroxyacyl-CoA dehydrogenase (3-oxodecanoyl-CoA) | 3-Oxodecanoyl-CoA + proton + Nicotinamide adenine dinucleotide - reduced <-> (S)-3-Hydroxydecanoyl-CoA + Nicotinamide adenine dinucleotide | cytoplasm | 1.1.1.35 | unknown gene and ERR2230114.contigs.RAST.CDS.1376 | -
HACD5: 3-hydroxyacyl-CoA dehydrogenase (3-oxododecanoyl-CoA) | 3-Oxododecanoyl-CoA + proton + Nicotinamide adenine dinucleotide - reduced <-> (S)-3-Hydroxydodecanoyl-CoA + Nicotinamide adenine dinucleotide | cytoplasm | 1.1.1.35 | unknown gene and ERR2230114.contigs.RAST.CDS.1376 | -
HACD6: 3-hydroxyacyl-CoA dehydrogenase (3-oxotetradecanoyl-CoA) | 3-Oxotetradecanoyl-CoA + proton + Nicotinamide adenine dinucleotide - reduced <-> (S)-3-Hydroxytetradecanoyl-CoA + Nicotinamide adenine dinucleotide | cytoplasm | 1.1.1.35 | unknown gene and ERR2230114.contigs.RAST.CDS.1376 | -
HACD7: 3-hydroxyacyl-CoA dehydrogenase (3-oxohexadecanoyl-CoA) | 3-oxopalmitoyl-CoA(4-) + proton + Nicotinamide adenine dinucleotide - reduced <-> (S)-3-Hydroxyhexadecanoyl-CoA + Nicotinamide adenine dinucleotide | cytoplasm | 1.1.1.35 | unknown gene and ERR2230114.contigs.RAST.CDS.1376 | -
HACD9: 3-hydroxyacyl-CoA dehydrogenase (2-Methylacetoacetyl-CoA) | (2S,3S)-3-hydroxy-2-methylbutanoyl-CoA(4-) + Nicotinamide adenine dinucleotide <-> 2-methylacetoacetyl-CoA(4-) + proton + Nicotinamide adenine dinucleotide - reduced | cytoplasm | 1.1.1.35 | unknown gene and ERR2230114.contigs.RAST.CDS.1376 | -
HADPCOADH3: 3-hydroxyadipyl-CoA dehydrogenase (NADH) | (3S)-3-Hydroxyadipyl-CoA + Nicotinamide adenine dinucleotide -> proton + Nicotinamide adenine dinucleotide - reduced + 3-Oxoadipyl-CoA | cytoplasm | 1.1.1.35 | ERR2230114.contigs.RAST.CDS.1376 and unknown gene | -
3HAD10M12: 10-methyl-3-hydroxy-dodecanoyl-ACP hydro-lyase | 10-methyl-3-hydroxy-dodecanoyl-ACP -> 10-methyl-trans-dodec-2-enoyl-ACP + Water | cytoplasm | 4.2.1.59 | - | -
EAR10M12x: 10-methyl-trans-dodec-2-enoyl-ACPNAD+ oxidoreductase (A-specific) | 10-methyl-trans-dodec-2-enoyl-ACP + proton + Nicotinamide adenine dinucleotide - reduced -> 10-methyl-dodecanoyl-ACP + Nicotinamide adenine dinucleotide | cytoplasm | 1.3.1.9 | - | -
3OAS10M12: 10-methyl-dodecanoyl-ACPmalonyl-[acyl-carrier-protein] C-acyltransferase (decarboxylating) | 10-methyl-dodecanoyl-ACP + proton + Malonyl-[acyl-carrier protein] -> 12-methyl-3-oxo-tetra-decanoyl-ACP + acyl carrier protein + Carbon dioxide | cytoplasm | 2.3.1.41 | ERR2230114.contigs.RAST.CDS.838 and ERR2230114.contigs.RAST.CDS.2056 | -
3OAR12M14: 12-methyl-3-oxo-tetra-decanoyl-ACPNADP+ oxidoreductase | 12-methyl-3-oxo-tetra-decanoyl-ACP + proton + Nicotinamide adenine dinucleotide phosphate - reduced <-> 12-methyl-3-hydroxy-tetra-decanoyl-ACP + Nicotinamide adenine dinucleotide phosphate | cytoplasm | 1.1.1.100 | ERR2230114.contigs.RAST.CDS.84 or ERR2230114.contigs.RAST.CDS.2004 or ERR2230114.contigs.RAST.CDS.839 | -
3HAD12M14: 12-methyl-3-hydroxy-tetra-decanoyl-ACP hydro-lyase | 12-methyl-3-hydroxy-tetra-decanoyl-ACP -> 12-methyl-trans-tetra-dec-2-enoyl-ACP + Water | cytoplasm | 4.2.1.59 | - | -
EAR12M14x: 12-methyl-trans-tetra-dec-2-enoyl-ACPNAD+ oxidoreductase (A-specific) | 12-methyl-trans-tetra-dec-2-enoyl-ACP + proton + Nicotinamide adenine dinucleotide - reduced -> 12-methyl-tetra-decanoyl-ACP + Nicotinamide adenine dinucleotide | cytoplasm | 1.3.1.9 | - | -
3OAS12M14: 12-methyl-tetra-decanoyl-ACPmalonyl-[acyl-carrier-protein] C-acyltransferase (decarboxylating) | 12-methyl-tetra-decanoyl-ACP + proton + Malonyl-[acyl-carrier protein] -> 14-methyl-3-oxo-hexa-decanoyl-ACP + acyl carrier protein + Carbon dioxide | cytoplasm | 2.3.1.41 | ERR2230114.contigs.RAST.CDS.2056 and ERR2230114.contigs.RAST.CDS.838 | -
3OAR14M16: 14-methyl-3-oxo-hexa-decanoyl-ACPNADP+ oxidoreductase | 14-methyl-3-oxo-hexa-decanoyl-ACP + proton + Nicotinamide adenine dinucleotide phosphate - reduced <-> 14-methyl-3-hydroxy-hexa-decanoyl-ACP + Nicotinamide adenine dinucleotide phosphate | cytoplasm | 1.1.1.100 | ERR2230114.contigs.RAST.CDS.839 or ERR2230114.contigs.RAST.CDS.2004 or ERR2230114.contigs.RAST.CDS.84 | -
3HAD14M16: 14-methyl-3-hydroxy-hexa-decanoyl-ACP hydro-lyase | 14-methyl-3-hydroxy-hexa-decanoyl-ACP -> 14-methyl-trans-hexa-dec-2-enoyl-ACP + Water | cytoplasm | 4.2.1.59 | - | -
EAR14M16x: 14-methyl-trans-hexa-dec-2-enoyl-ACPNAD+ oxidoreductase (A-specific) | 14-methyl-trans-hexa-dec-2-enoyl-ACP + proton + Nicotinamide adenine dinucleotide - reduced -> 14-methyl-hexa-decanoyl-ACP + Nicotinamide adenine dinucleotide | cytoplasm | 1.3.1.9 | - | -
FAS140ACPrev: Fatty-acyl-ACP synthase (n-C14:0ACP), reversed | acyl carrier protein + Carbon dioxide + Water + Myristoyl-ACP (n-C14:0ACP) + 2 Nicotinamide adenine dinucleotide phosphate -> Dodecanoyl-ACP (n-C12:0ACP) + 3 proton + Malonyl-[acyl-carrier protein] + 2 Nicotinamide adenine dinucleotide phosphate - reduced | cytoplasm | - | - | -
3OAS140: 3-oxoacyl-[acyl-carrier-protein] synthase (n-C14:0) | Dodecanoyl-ACP (n-C12:0ACP) + proton + Malonyl-[acyl-carrier protein] -> 3-Oxotetradecanoyl-[acyl-carrier protein] + acyl carrier protein + Carbon dioxide | cytoplasm | 2.3.1.41 | ERR2230114.contigs.RAST.CDS.838 and ERR2230114.contigs.RAST.CDS.2056 | -
3OAR140: 3-oxoacyl-[acyl-carrier-protein] reductase (n-C14:0) | 3-Oxotetradecanoyl-[acyl-carrier protein] + proton + Nicotinamide adenine dinucleotide phosphate - reduced <-> (R)-3-Hydroxytetradecanoyl-[acyl-carrier protein] + Nicotinamide adenine dinucleotide phosphate | cytoplasm | 1.1.1.100 | ERR2230114.contigs.RAST.CDS.84 or ERR2230114.contigs.RAST.CDS.839 or ERR2230114.contigs.RAST.CDS.2004 | -
3OAS100: 3-oxoacyl-[acyl-carrier-protein] synthase (n-C10:0) | proton + Malonyl-[acyl-carrier protein] + Octanoyl-ACP (n-C8:0ACP) -> 3-Oxodecanoyl-[acyl-carrier protein] + acyl carrier protein + Carbon dioxide | cytoplasm | 2.3.1.41 | ERR2230114.contigs.RAST.CDS.838 and ERR2230114.contigs.RAST.CDS.2056 | -
3OAR100: 3-oxoacyl-[acyl-carrier-protein] reductase (n-C10:0) | 3-Oxodecanoyl-[acyl-carrier protein] + proton + Nicotinamide adenine dinucleotide phosphate - reduced <-> (R)-3-Hydroxydecanoyl-[acyl-carrier protein] + Nicotinamide adenine dinucleotide phosphate | cytoplasm | 1.1.1.100 | ERR2230114.contigs.RAST.CDS.84 or ERR2230114.contigs.RAST.CDS.2004 or ERR2230114.contigs.RAST.CDS.839 | -
3OAS10M11: 10-methyl-undecanoyl-ACPmalonyl-[acyl-carrier-protein] C-acyltransferase (decarboxylating) | 10-methyl-undecanoyl-ACP + proton + Malonyl-[acyl-carrier protein] -> 12-methyl-3-oxo-tridecanoyl-ACP + acyl carrier protein + Carbon dioxide | cytoplasm | 2.3.1.41 | ERR2230114.contigs.RAST.CDS.2056 and ERR2230114.contigs.RAST.CDS.838 | -
3OAR12M13: 12-methyl-3-oxo-tridecanoyl-ACPNADP+ oxidoreductase | 12-methyl-3-oxo-tridecanoyl-ACP + proton + Nicotinamide adenine dinucleotide phosphate - reduced <-> 12-methyl-3-hydroxy-tridecanoyl-ACP + Nicotinamide adenine dinucleotide phosphate | cytoplasm | 1.1.1.100 | ERR2230114.contigs.RAST.CDS.839 or ERR2230114.contigs.RAST.CDS.2004 or ERR2230114.contigs.RAST.CDS.84 | -
3OAS11M12: 11-methyl-dodecanoyl-ACPmalonyl-[acyl-carrier-protein] C-acyltransferase (decarboxylating) | 11-methyl-dodecanoyl-ACP + proton + Malonyl-[acyl-carrier protein] -> 13-methyl-3-oxo-tetra-decanoyl-ACP + acyl carrier protein + Carbon dioxide | cytoplasm | 2.3.1.41 | ERR2230114.contigs.RAST.CDS.838 and ERR2230114.contigs.RAST.CDS.2056 | -
3OAR13M14: 13-methyl-3-oxo-tetra-decanoyl-ACPNADP+ oxidoreductase | 13-methyl-3-oxo-tetra-decanoyl-ACP + proton + Nicotinamide adenine dinucleotide phosphate - reduced <-> 13-methyl-3-hydroxy-tetra-decanoyl-ACP + Nicotinamide adenine dinucleotide phosphate | cytoplasm | 1.1.1.100 | ERR2230114.contigs.RAST.CDS.839 or ERR2230114.contigs.RAST.CDS.2004 or ERR2230114.contigs.RAST.CDS.84 | -
3HAD13M14: 13-methyl-3-hydroxy-tetra-decanoyl-ACP hydro-lyase | 13-methyl-3-hydroxy-tetra-decanoyl-ACP -> 13-methyl-trans-tetra-dec-2-enoyl-ACP + Water | cytoplasm | 4.2.1.59 | - | -
EAR13M14x: 13-methyl-trans-tetra-dec-2-enoyl-ACPNAD+ oxidoreductase (A-specific) | 13-methyl-trans-tetra-dec-2-enoyl-ACP + proton + Nicotinamide adenine dinucleotide - reduced -> 13-methyl-tetra-decanoyl-ACP + Nicotinamide adenine dinucleotide | cytoplasm | 1.3.1.9 | - | -
3OAS13M14: 13-methyl-tetra-decanoyl-ACPmalonyl-[acyl-carrier-protein] C-acyltransferase (decarboxylating) | 13-methyl-tetra-decanoyl-ACP + proton + Malonyl-[acyl-carrier protein] -> 15-methyl-3-oxo-hexa-decanoyl-ACP + acyl carrier protein + Carbon dioxide | cytoplasm | 2.3.1.41 | ERR2230114.contigs.RAST.CDS.838 and ERR2230114.contigs.RAST.CDS.2056 | -
3OAR15M16: 15-methyl-3-oxo-hexa-decanoyl-ACPNADP+ oxidoreductase | 15-methyl-3-oxo-hexa-decanoyl-ACP + proton + Nicotinamide adenine dinucleotide phosphate - reduced <-> 15-methyl-3-hydroxy-hexa-decanoyl-ACP + Nicotinamide adenine dinucleotide phosphate | cytoplasm | 1.1.1.100 | ERR2230114.contigs.RAST.CDS.839 or ERR2230114.contigs.RAST.CDS.2004 or ERR2230114.contigs.RAST.CDS.84 | -
3HAD15M16: 15-methyl-3-hydroxy-hexa-decanoyl-ACP hydro-lyase | 15-methyl-3-hydroxy-hexa-decanoyl-ACP -> 15-methyl-trans-hexa-dec-2-enoyl-ACP + Water | cytoplasm | 4.2.1.59 | - | -
EAR15M16x: 15-methyl-trans-hexa-dec-2-enoyl-ACPNAD+ oxidoreductase (A-specific) | 15-methyl-trans-hexa-dec-2-enoyl-ACP + proton + Nicotinamide adenine dinucleotide - reduced -> 15-methyl-hexa-decanoyl-ACP + Nicotinamide adenine dinucleotide | cytoplasm | 1.3.1.9 | - | -
3OAS120: 3-oxoacyl-[acyl-carrier-protein] synthase (n-C12:0) | Decanoyl-ACP (n-C10:0ACP) + proton + Malonyl-[acyl-carrier protein] -> 3-Oxododecanoyl-[acyl-carrier protein] + acyl carrier protein + Carbon dioxide | cytoplasm | 2.3.1.41 | ERR2230114.contigs.RAST.CDS.2056 and ERR2230114.contigs.RAST.CDS.838 | -
3OAR120: 3-oxoacyl-[acyl-carrier-protein] reductase (n-C12:0) | 3-Oxododecanoyl-[acyl-carrier protein] + proton + Nicotinamide adenine dinucleotide phosphate - reduced <-> (R)-3-Hydroxydodecanoyl-[acyl-carrier protein] + Nicotinamide adenine dinucleotide phosphate | cytoplasm | 1.1.1.100 | ERR2230114.contigs.RAST.CDS.84 or ERR2230114.contigs.RAST.CDS.839 or ERR2230114.contigs.RAST.CDS.2004 | -
3OAS12M13: 12-methyl-tridecanoyl-ACPmalonyl-[acyl-carrier-protein] C-acyltransferase (decarboxylating) | 12-methyl-tridecanoyl-ACP + proton + Malonyl-[acyl-carrier protein] -> 14-methyl-3-oxo-pentadecanoyl-ACP + acyl carrier protein + Carbon dioxide | cytoplasm | 2.3.1.41 | ERR2230114.contigs.RAST.CDS.2056 and ERR2230114.contigs.RAST.CDS.838 | -
3OAR14M15: 14-methyl-3-oxo-pentadecanoyl-ACPNADP+ oxidoreductase | 14-methyl-3-oxo-pentadecanoyl-ACP + proton + Nicotinamide adenine dinucleotide phosphate - reduced <-> 14-methyl-3-hydroxy-pentadecanoyl-ACP + Nicotinamide adenine dinucleotide phosphate | cytoplasm | 1.1.1.100 | ERR2230114.contigs.RAST.CDS.84 or ERR2230114.contigs.RAST.CDS.839 or ERR2230114.contigs.RAST.CDS.2004 | -
3OAS160: 3-oxoacyl-[acyl-carrier-protein] synthase (n-C16:0) | proton + Malonyl-[acyl-carrier protein] + Myristoyl-ACP (n-C14:0ACP) -> 3-Oxohexadecanoyl-[acyl-carrier protein] + acyl carrier protein + Carbon dioxide | cytoplasm | 2.3.1.41 | ERR2230114.contigs.RAST.CDS.2056 and ERR2230114.contigs.RAST.CDS.838 | -
3OAR160: 3-oxoacyl-[acyl-carrier-protein] reductase (n-C16:0) | 3-Oxohexadecanoyl-[acyl-carrier protein] + proton + Nicotinamide adenine dinucleotide phosphate - reduced <-> R-3-hydroxypalmitoyl-[acyl-carrier protein] + Nicotinamide adenine dinucleotide phosphate | cytoplasm | 1.1.1.100 | ERR2230114.contigs.RAST.CDS.84 or ERR2230114.contigs.RAST.CDS.839 or ERR2230114.contigs.RAST.CDS.2004 | -
3OAS180: 3-oxoacyl-[acyl-carrier-protein] synthase (n-C18:0) | proton + Malonyl-[acyl-carrier protein] + Palmitoyl-ACP (n-C16:0ACP) -> 3-Oxooctadecanoyl-[acyl-carrier protein] + acyl carrier protein + Carbon dioxide | cytoplasm | 2.3.1.41 | ERR2230114.contigs.RAST.CDS.2056 and ERR2230114.contigs.RAST.CDS.838 | -
3OAR180: 3-oxoacyl-[acyl-carrier-protein] reductase (n-C18:0) | 3-Oxooctadecanoyl-[acyl-carrier protein] + proton + Nicotinamide adenine dinucleotide phosphate - reduced <-> (R)-3-Hydroxyoctadecanoyl-[acyl-carrier protein] + Nicotinamide adenine dinucleotide phosphate | cytoplasm | 1.1.1.100 | ERR2230114.contigs.RAST.CDS.2004 or ERR2230114.contigs.RAST.CDS.839 or ERR2230114.contigs.RAST.CDS.84 | -
3OAS2M3: 2-methylpropionyl-ACPmalonyl-[acyl-carrier-protein] C-acyltransferase (decarboxylating) | 2-methylpropionyl-ACP,isobutyryl-ACP + proton + Malonyl-[acyl-carrier protein] -> 4-methyl-3-oxo-pentanoyl-ACP + acyl carrier protein + Carbon dioxide | cytoplasm | 2.3.1.41 | ERR2230114.contigs.RAST.CDS.2056 and ERR2230114.contigs.RAST.CDS.838 | -
3OAR4M5: 4-methyl-3-oxo-pentanoyl-ACPNADP+ oxidoreductase | 4-methyl-3-oxo-pentanoyl-ACP + proton + Nicotinamide adenine dinucleotide phosphate - reduced <-> 4-methyl-3-hydroxy-pentanoyl-ACP + Nicotinamide adenine dinucleotide phosphate | cytoplasm | 1.1.1.100 | ERR2230114.contigs.RAST.CDS.84 or ERR2230114.contigs.RAST.CDS.839 or ERR2230114.contigs.RAST.CDS.2004 | -
3OAS3M4: 3-methylbutanoyl-ACPmalonyl-[acyl-carrier-protein] C-acyltransferase (decarboxylating) | 3-methylbutanoyl-ACP,isovaleryl-ACP + proton + Malonyl-[acyl-carrier protein] -> 5-methyl-3-oxo-hexanoyl-ACP + acyl carrier protein + Carbon dioxide | cytoplasm | 2.3.1.41 | ERR2230114.contigs.RAST.CDS.2056 and ERR2230114.contigs.RAST.CDS.838 | -
3OAR5M6: 5-methyl-3-oxo-hexanoyl-ACPNADP+ oxidoreductase | 5-methyl-3-oxo-hexanoyl-ACP + proton + Nicotinamide adenine dinucleotide phosphate - reduced <-> 5-methyl-3-hydroxy-hexanoyl-ACP + Nicotinamide adenine dinucleotide phosphate | cytoplasm | 1.1.1.100 | ERR2230114.contigs.RAST.CDS.84 or ERR2230114.contigs.RAST.CDS.839 or ERR2230114.contigs.RAST.CDS.2004 | -
3HAD5M6: 5-methyl-3-hydroxy-hexanoyl-ACP hydro-lyase | 5-methyl-3-hydroxy-hexanoyl-ACP -> 5-methyl-trans-hex-2-enoyl-ACP + Water | cytoplasm | 4.2.1.59 | - | -
EAR5M6x: 5-methyl-trans-hex-2-enoyl-ACPNAD+ oxidoreductase (A-specific) | 5-methyl-trans-hex-2-enoyl-ACP + proton + Nicotinamide adenine dinucleotide - reduced -> 5-methyl-hexanoyl-ACP + Nicotinamide adenine dinucleotide | cytoplasm | 1.3.1.9 | - | -
3OAS5M6: 5-methyl-hexanoyl-ACPmalonyl-[acyl-carrier-protein] C-acyltransferase (decarboxylating) | 5-methyl-hexanoyl-ACP + proton + Malonyl-[acyl-carrier protein] -> 7-methyl-3-oxo-octanoyl-ACP + acyl carrier protein + Carbon dioxide | cytoplasm | 2.3.1.41 | ERR2230114.contigs.RAST.CDS.2056 and ERR2230114.contigs.RAST.CDS.838 | -
3OAR7M8: 7-methyl-3-oxo-octanoyl-ACPNADP+ oxidoreductase | 7-methyl-3-oxo-octanoyl-ACP + proton + Nicotinamide adenine dinucleotide phosphate - reduced <-> 7-methyl-3-hydroxy-octanoyl-ACP + Nicotinamide adenine dinucleotide phosphate | cytoplasm | 1.1.1.100 | ERR2230114.contigs.RAST.CDS.839 or ERR2230114.contigs.RAST.CDS.2004 or ERR2230114.contigs.RAST.CDS.84 | -
3HAD7M8: 7-methyl-3-hydroxy-octanoyl-ACP hydro-lyase | 7-methyl-3-hydroxy-octanoyl-ACP -> 7-methyl-trans-oct-2-enoyl-ACP + Water | cytoplasm | 4.2.1.59 | - | -
EAR7M8x: 7-methyl-trans-oct-2-enoyl-ACPNAD+ oxidoreductase (A-specific) | 7-methyl-trans-oct-2-enoyl-ACP + proton + Nicotinamide adenine dinucleotide - reduced -> 7-methyl-octanoyl-ACP + Nicotinamide adenine dinucleotide | cytoplasm | 1.3.1.9 | - | -
3OAS7M8: 7-methyl-octanoyl-ACPmalonyl-[acyl-carrier-protein] C-acyltransferase (decarboxylating) | 7-methyl-octanoyl-ACP + proton + Malonyl-[acyl-carrier protein] -> 9-methyl-3-oxo-decanoyl-ACP + acyl carrier protein + Carbon dioxide | cytoplasm | 2.3.1.41 | ERR2230114.contigs.RAST.CDS.838 and ERR2230114.contigs.RAST.CDS.2056 | -
3OAR9M10: 9-methyl-3-oxo-decanoyl-ACPNADP+ oxidoreductase | 9-methyl-3-oxo-decanoyl-ACP + proton + Nicotinamide adenine dinucleotide phosphate - reduced <-> 9-methyl-3-hydroxy-decanoyl-ACP + Nicotinamide adenine dinucleotide phosphate | cytoplasm | 1.1.1.100 | ERR2230114.contigs.RAST.CDS.2004 or ERR2230114.contigs.RAST.CDS.839 or ERR2230114.contigs.RAST.CDS.84 | -
3HAD9M10: 9-methyl-3-hydroxy-decanoyl-ACP hydro-lyase | 9-methyl-3-hydroxy-decanoyl-ACP -> 9-methyl-trans-dec-2-enoyl-ACP + Water | cytoplasm | 4.2.1.59 | - | -
EAR9M10x: 9-methyl-trans-dec-2-enoyl-ACPNAD+ oxidoreductase (A-specific) | 9-methyl-trans-dec-2-enoyl-ACP + proton + Nicotinamide adenine dinucleotide - reduced -> 9-methyl-decanoyl-ACP + Nicotinamide adenine dinucleotide | cytoplasm | 1.3.1.9 | - | -
3OAS9M10: 9-methyl-decanoyl-ACPmalonyl-[acyl-carrier-protein] C-acyltransferase (decarboxylating) | 9-methyl-decanoyl-ACP + proton + Malonyl-[acyl-carrier protein] -> 11-methyl-3-oxo-dodecanoyl-ACP + acyl carrier protein + Carbon dioxide | cytoplasm | 2.3.1.41 | ERR2230114.contigs.RAST.CDS.838 and ERR2230114.contigs.RAST.CDS.2056 | -
3OAR11M12: 11-methyl-3-oxo-dodecanoyl-ACPNADP+ oxidoreductase | 11-methyl-3-oxo-dodecanoyl-ACP + proton + Nicotinamide adenine dinucleotide phosphate - reduced <-> 11-methyl-3-hydroxy-dodecanoyl-ACP + Nicotinamide adenine dinucleotide phosphate | cytoplasm | 1.1.1.100 | ERR2230114.contigs.RAST.CDS.2004 or ERR2230114.contigs.RAST.CDS.839 or ERR2230114.contigs.RAST.CDS.84 | -
3HAD11M12: 11-methyl-3-hydroxy-dodecanoyl-ACP hydro-lyase | 11-methyl-3-hydroxy-dodecanoyl-ACP -> 11-methyl-trans-dodec-2-enoyl-ACP + Water | cytoplasm | 4.2.1.59 | - | -
EAR11M12x: 11-methyl-trans-dodec-2-enoyl-ACPNAD+ oxidoreductase (A-specific) | 11-methyl-trans-dodec-2-enoyl-ACP + proton + Nicotinamide adenine dinucleotide - reduced -> 11-methyl-dodecanoyl-ACP + Nicotinamide adenine dinucleotide | cytoplasm | 1.3.1.9 | - | -
3OAS4M3O6: 4-methyl-3-oxo-hexanoyl-ACPmalonyl-[acyl-carrier-protein] C-acyltransferase (decarboxylating) | 2-methylbutanoyl-ACP,2-methylbutyryl-ACP + proton + Malonyl-[acyl-carrier protein] -> 4-methyl-3-oxo-hexanoyl-ACP + acyl carrier protein + Carbon dioxide | cytoplasm | 2.3.1.41 | ERR2230114.contigs.RAST.CDS.838 and ERR2230114.contigs.RAST.CDS.2056 | -
3OAR4M6: 4-methyl-3-oxo-hexanoyl-ACPNADP+ oxidoreductase | 4-methyl-3-oxo-hexanoyl-ACP + proton + Nicotinamide adenine dinucleotide phosphate - reduced <-> 4-methyl-3-hydroxy-hexanoyl-ACP + Nicotinamide adenine dinucleotide phosphate | cytoplasm | 1.1.1.100 | ERR2230114.contigs.RAST.CDS.839 or ERR2230114.contigs.RAST.CDS.2004 or ERR2230114.contigs.RAST.CDS.84 | -
3HAD4M6: 4-methyl-3-hydroxy-hexanoyl-ACP hydro-lyase | 4-methyl-3-hydroxy-hexanoyl-ACP -> 4-methyl-trans-hex-2-enoyl-ACP + Water | cytoplasm | 4.2.1.59 | - | -
EAR4M6x: 4-methyl-trans-hex-2-enoyl-ACPNAD+ oxidoreductase (A-specific) | 4-methyl-trans-hex-2-enoyl-ACP + proton + Nicotinamide adenine dinucleotide - reduced -> 4-methyl-hexanoyl-ACP + Nicotinamide adenine dinucleotide | cytoplasm | 1.3.1.9 | - | -
3OAS4M6: 4-methyl-hexanoyl-ACPmalonyl-[acyl-carrier-protein] C-acyltransferase (decarboxylating) | 4-methyl-hexanoyl-ACP + proton + Malonyl-[acyl-carrier protein] -> 6-methyl-3-oxo-octanoyl-ACP + acyl carrier protein + Carbon dioxide | cytoplasm | 2.3.1.41 | ERR2230114.contigs.RAST.CDS.838 and ERR2230114.contigs.RAST.CDS.2056 | -
3OAR6M8: 6-methyl-3-oxo-octanoyl-ACPNADP+ oxidoreductase | 6-methyl-3-oxo-octanoyl-ACP + proton + Nicotinamide adenine dinucleotide phosphate - reduced <-> 6-methyl-3-hydroxy-octanoyl-ACP + Nicotinamide adenine dinucleotide phosphate | cytoplasm | 1.1.1.100 | ERR2230114.contigs.RAST.CDS.84 or ERR2230114.contigs.RAST.CDS.839 or ERR2230114.contigs.RAST.CDS.2004 | -
3HAD6M8: 6-methyl-3-hydroxy-octanoyl-ACP hydro-lyase | 6-methyl-3-hydroxy-octanoyl-ACP -> 6-methyl-trans-oct-2-enoyl-ACP + Water | cytoplasm | 4.2.1.59 | - | -
EAR6M8x: 6-methyl-trans-oct-2-enoyl-ACPNAD+ oxidoreductase (A-specific) | 6-methyl-trans-oct-2-enoyl-ACP + proton + Nicotinamide adenine dinucleotide - reduced -> 6-methyl-octanoyl-ACP + Nicotinamide adenine dinucleotide | cytoplasm | 1.3.1.9 | - | -
3OAS6M8: 6-methyl-octanoyl-ACPmalonyl-[acyl-carrier-protein] C-acyltransferase (decarboxylating) | 6-methyl-octanoyl-ACP + proton + Malonyl-[acyl-carrier protein] -> 8-methyl-3-oxo-decanoyl-ACP + acyl carrier protein + Carbon dioxide | cytoplasm | 2.3.1.41 | ERR2230114.contigs.RAST.CDS.838 and ERR2230114.contigs.RAST.CDS.2056 | -
3OAR8M10: 8-methyl-3-oxo-decanoyl-ACPNADP+ oxidoreductase | 8-methyl-3-oxo-decanoyl-ACP + proton + Nicotinamide adenine dinucleotide phosphate - reduced <-> 8-methyl-3-hydroxy-decanoyl-ACP + Nicotinamide adenine dinucleotide phosphate | cytoplasm | 1.1.1.100 | ERR2230114.contigs.RAST.CDS.84 or ERR2230114.contigs.RAST.CDS.839 or ERR2230114.contigs.RAST.CDS.2004 | -
3HAD8M10: 8-methyl-3-hydroxy-decanoyl-ACP hydro-lyase | 8-methyl-3-hydroxy-decanoyl-ACP -> 8-methyl-trans-dec-2-enoyl-ACP + Water | cytoplasm | 4.2.1.59 | - | -
EAR8M10x: 8-methyl-trans-dec-2-enoyl-ACPNAD+ oxidoreductase (A-specific) | 8-methyl-trans-dec-2-enoyl-ACP + proton + Nicotinamide adenine dinucleotide - reduced -> 8-methyl-decanoyl-ACP + Nicotinamide adenine dinucleotide | cytoplasm | 1.3.1.9 | - | -
3OAS8M10: 8-methyl-decanoyl-ACPmalonyl-[acyl-carrier-protein] C-acyltransferase (decarboxylating) | 8-methyl-decanoyl-ACP + proton + Malonyl-[acyl-carrier protein] -> 10-methyl-3-oxo-dodecanoyl-ACP + acyl carrier protein + Carbon dioxide | cytoplasm | 2.3.1.41 | ERR2230114.contigs.RAST.CDS.838 and ERR2230114.contigs.RAST.CDS.2056 | -
3OAR10M12: 10-methyl-3-oxo-dodecanoyl-ACPNADP+ oxidoreductase | 10-methyl-3-oxo-dodecanoyl-ACP + proton + Nicotinamide adenine dinucleotide phosphate - reduced <-> 10-methyl-3-hydroxy-dodecanoyl-ACP + Nicotinamide adenine dinucleotide phosphate | cytoplasm | 1.1.1.100 | ERR2230114.contigs.RAST.CDS.839 or ERR2230114.contigs.RAST.CDS.2004 or ERR2230114.contigs.RAST.CDS.84 | -
3OAS4M5: 4-methyl-pentanoyl-ACPmalonyl-[acyl-carrier-protein] C-acyltransferase (decarboxylating) | 4-methyl-pentanoyl-ACP + proton + Malonyl-[acyl-carrier protein] -> 6-methyl-3-oxo-heptanoyl-ACP + acyl carrier protein + Carbon dioxide | cytoplasm | 2.3.1.41 | ERR2230114.contigs.RAST.CDS.2056 and ERR2230114.contigs.RAST.CDS.838 | -
3OAR6M7: 6-methyl-3-oxo-heptanoyl-ACPNADP+ oxidoreductase | 6-methyl-3-oxo-heptanoyl-ACP + proton + Nicotinamide adenine dinucleotide phosphate - reduced <-> 6-methyl-3-hydroxy-heptanoyl-ACP + Nicotinamide adenine dinucleotide phosphate | cytoplasm | 1.1.1.100 | ERR2230114.contigs.RAST.CDS.84 or ERR2230114.contigs.RAST.CDS.2004 or ERR2230114.contigs.RAST.CDS.839 | -
3OAS60: 3-oxoacyl-[acyl-carrier-protein] synthase (n-C6:0) | Butyryl-ACP (n-C4:0ACP) + proton + Malonyl-[acyl-carrier protein] -> 3-Oxohexanoyl-[acyl-carrier protein] + acyl carrier protein + Carbon dioxide | cytoplasm | 2.3.1.41 | ERR2230114.contigs.RAST.CDS.2056 and ERR2230114.contigs.RAST.CDS.838 | -
3OAR60: 3-oxoacyl-[acyl-carrier-protein] reductase (n-C6:0) | 3-Oxohexanoyl-[acyl-carrier protein] + proton + Nicotinamide adenine dinucleotide phosphate - reduced <-> (R)-3-Hydroxyhexanoyl-[acyl-carrier protein] + Nicotinamide adenine dinucleotide phosphate | cytoplasm | 1.1.1.100 | ERR2230114.contigs.RAST.CDS.2004 or ERR2230114.contigs.RAST.CDS.839 or ERR2230114.contigs.RAST.CDS.84 | -
3OAS6M7: 6-methyl-heptanoyl-ACPmalonyl-[acyl-carrier-protein] C-acyltransferase (decarboxylating) | 6-methyl-heptanoyl-ACP + proton + Malonyl-[acyl-carrier protein] -> 8-methyl-3-oxo-nonanoyl-ACP + acyl carrier protein + Carbon dioxide | cytoplasm | 2.3.1.41 | ERR2230114.contigs.RAST.CDS.838 and ERR2230114.contigs.RAST.CDS.2056 | -
3OAR8M9: 8-methyl-3-oxo-nonanoyl-ACPNADP+ oxidoreductase | 8-methyl-3-oxo-nonanoyl-ACP + proton + Nicotinamide adenine dinucleotide phosphate - reduced <-> 8-methyl-3-hydroxy-nonanoyl-ACP + Nicotinamide adenine dinucleotide phosphate | cytoplasm | 1.1.1.100 | ERR2230114.contigs.RAST.CDS.2004 or ERR2230114.contigs.RAST.CDS.839 or ERR2230114.contigs.RAST.CDS.84 | -
3OAS80: 3-oxoacyl-[acyl-carrier-protein] synthase (n-C8:0) | proton + Hexanoyl-ACP (n-C6:0ACP) + Malonyl-[acyl-carrier protein] -> 3-Oxooctanoyl-[acyl-carrier protein] + acyl carrier protein + Carbon dioxide | cytoplasm | 2.3.1.41 | ERR2230114.contigs.RAST.CDS.838 and ERR2230114.contigs.RAST.CDS.2056 | -
3OAR80: 3-oxoacyl-[acyl-carrier-protein] reductase (n-C8:0) | 3-Oxooctanoyl-[acyl-carrier protein] + proton + Nicotinamide adenine dinucleotide phosphate - reduced <-> (R)-3-Hydroxyoctanoyl-[acyl-carrier protein] + Nicotinamide adenine dinucleotide phosphate | cytoplasm | 1.1.1.100 | ERR2230114.contigs.RAST.CDS.84 or ERR2230114.contigs.RAST.CDS.839 or ERR2230114.contigs.RAST.CDS.2004 | -
3OAS8M9: 8-methyl-nonanoyl-ACPmalonyl-[acyl-carrier-protein] C-acyltransferase (decarboxylating) | 8-methyl-nonanoyl-ACP + proton + Malonyl-[acyl-carrier protein] -> 10-methyl-3-oxo-undecanoyl-ACP + acyl carrier protein + Carbon dioxide | cytoplasm | 2.3.1.41 | ERR2230114.contigs.RAST.CDS.838 and ERR2230114.contigs.RAST.CDS.2056 | -
3OAR10M11: 10-methyl-3-oxo-undecanoyl-ACPNADP+ oxidoreductase | 10-methyl-3-oxo-undecanoyl-ACP + proton + Nicotinamide adenine dinucleotide phosphate - reduced <-> 10-methyl-3-hydroxy-undecanoyl-ACP + Nicotinamide adenine dinucleotide phosphate | cytoplasm | 1.1.1.100 | ERR2230114.contigs.RAST.CDS.839 or ERR2230114.contigs.RAST.CDS.2004 or ERR2230114.contigs.RAST.CDS.84 | -
KAS14: beta-ketoacyl-ACP synthase | Acetyl-ACP + proton + Malonyl-[acyl-carrier protein] -> acyl carrier protein + Acetoacetyl-ACP + Carbon dioxide | cytoplasm | 2.3.1.41 | ERR2230114.contigs.RAST.CDS.2056 and ERR2230114.contigs.RAST.CDS.838 | -
3OAR40: 3-oxoacyl-[acyl-carrier-protein] reductase (n-C4:0) | Acetoacetyl-ACP + proton + Nicotinamide adenine dinucleotide phosphate - reduced <-> (3R)-3-Hydroxyacyl-[acyl-carrier protein] + Nicotinamide adenine dinucleotide phosphate | cytoplasm | 1.1.1.100 | ERR2230114.contigs.RAST.CDS.2004 or ERR2230114.contigs.RAST.CDS.839 or ERR2230114.contigs.RAST.CDS.84 | -